# Cysteine and methionine metabolism - Dolichospermum flos-aquae
KEGG pathway dfs00270
Organism: Dolichospermum flos-aquae (Prokaryotes > Bacteria > Cyanobacteriota > Dolichospermum)
Derived from the reference map by orthology, which does not show that the pathway is active here.
Class: Metabolism > Amino acid metabolism

Cysteine and methionine are sulfur-containing amino acids. Cysteine is synthesized from serine through different pathways in different organism groups. In bacteria and plants, cysteine is converted from serine (via acetylserine) by transfer of hydrogen sulfide. In animals, methionine-derived homocysteine is used as sulfur source and its condensation product with serine (cystathionine) is converted to cysteine. Cysteine is metabolized to pyruvate in multiple routes. Methionine is an essential amino acid, which animals cannot synthesize. In bacteria and plants, methionine is synthesized from aspartate. S-Adenosylmethionine (SAM), synthesized from methionine and ATP, is a methyl group donor in many important transfer reactions including DNA methylation for regulation of gene expression. SAM may also be used to regenerate methionine in the methionine salvage pathway.

Cysteine biosynthesis, serine => cysteine (module M00021, complete in this genome):
Step 1: L-Serine <=> O-Acetyl-L-serine. L-Serine + Acetyl-CoA <=> O-Acetyl-L-serine + CoA (R00586, EC 2.3.1.30). Catalysed by serine O-acetyltransferase: cysE (HGD76_08890), cysE (HGD76_20285).
Step 2: O-Acetyl-L-serine + Hydrogen sulfide => L-Cysteine. O-Acetyl-L-serine + Hydrogen sulfide <=> L-Cysteine + Acetate (R00897, EC 2.5.1.47). Catalysed by cysteine synthase: HGD76_01095, cysK (HGD76_07250), cysK (HGD76_10100), HGD76_21885.

Methionine biosynthesis, aspartate => homoserine => methionine (module M00017, partly present):
Step 1: L-Aspartate => 4-Phospho-L-aspartate. ATP + L-Aspartate <=> ADP + 4-Phospho-L-aspartate (R00480, EC 2.7.2.4). Catalysed by aspartate kinase: HGD76_06995.
Step 2: 4-Phospho-L-aspartate => L-Aspartate 4-semialdehyde. L-Aspartate 4-semialdehyde + Orthophosphate + NADP+ <=> 4-Phospho-L-aspartate + NADPH + H+ (R02291, EC 1.2.1.11). Catalysed by aspartate-semialdehyde dehydrogenase: HGD76_22445.
Step 3: L-Aspartate 4-semialdehyde <=> L-Homoserine. L-Homoserine + NAD+ <=> L-Aspartate 4-semialdehyde + NADH + H+ (R01773, EC 1.1.1.3). Catalysed by homoserine dehydrogenase: HGD76_16365. Alternatively: L-Homoserine + NADP+ <=> L-Aspartate 4-semialdehyde + NADPH + H+ (R01775, EC 1.1.1.3). Catalysed by homoserine dehydrogenase: HGD76_16365.
Step 4: L-Homoserine <=> O-Succinyl-L-homoserine. Succinyl-CoA + L-Homoserine <=> CoA + O-Succinyl-L-homoserine (R01777, EC 2.3.1.46). Catalysed by homoserine O-acetyltransferase/O-succinyltransferase: metX (HGD76_00945).
Step 5: O-Succinyl-L-homoserine => L-Cystathionine. Reaction R03260. No gene is listed for this step.
Step 6: From the product of step 3: L-Homoserine => O-Phospho-L-homoserine. ATP + L-Homoserine <=> ADP + O-Phospho-L-homoserine (R01771, EC 2.7.1.39). Catalysed by homoserine kinase: HGD76_03435.
Step 7: O-Phospho-L-homoserine => L-Cystathionine. Reaction R13363. No gene is listed for this step.
Step 8: L-Cystathionine => L-Homocysteine. Reaction R01286. No gene is listed for this step.
Step 9: L-Homocysteine => L-Methionine. 5-Methyltetrahydrofolate + L-Homocysteine <=> Tetrahydrofolate + L-Methionine (R00946, EC 2.1.1.13). Catalysed by 5-methyltetrahydrofolate--homocysteine methyltransferase: metH (HGD76_21435).

Methionine degradation (module M00035, partly present):
Step 1: L-Methionine => S-Adenosyl-L-methionine. Orthophosphate + Diphosphate + S-Adenosyl-L-methionine <=> ATP + L-Methionine + H2O (R00177, EC 2.5.1.6). Catalysed by S-adenosylmethionine synthetase: HGD76_16410.
Step 2: S-Adenosyl-L-methionine => S-Adenosyl-L-homocysteine. S-Adenosyl-L-methionine + DNA cytosine <=> S-Adenosyl-L-homocysteine + 5-Methylcytosine in DNA (R04858, EC 2.1.1.37). Catalysed by DNA (cytosine-5)-methyltransferase 1: dcm (HGD76_02210), dcm (HGD76_03225), dcm (HGD76_03235), HGD76_04310, HGD76_06800, HGD76_09955, HGD76_11990, HGD76_12030, HGD76_12245, HGD76_21475.
Step 3: S-Adenosyl-L-homocysteine => L-Homocysteine. S-Adenosyl-L-homocysteine + H2O <=> Adenosine + L-Homocysteine (R00192, EC 3.13.2.1). Catalysed by adenosylhomocysteinase: HGD76_19995.
Step 4: L-Serine + L-Homocysteine => L-Cystathionine. Reaction R01290. No gene is listed for this step.

Further reactions:
  5'-Methylthioadenosine => S-Methyl-5-thio-D-ribose 1-phosphate. 5'-Methylthioadenosine + Orthophosphate <=> Adenine + S-Methyl-5-thio-D-ribose 1-phosphate (R01402, EC 2.4.2.28). Catalysed by 5'-methylthioadenosine phosphorylase: HGD76_24200; purine-nucleoside/S-methyl-5'-thioadenosine phosphorylase / adenosine deaminase: pgeF (HGD76_17350).
  S-Methyl-5-thio-D-ribose 1-phosphate <=> S-Methyl-5-thio-D-ribulose 1-phosphate (R04420, EC 5.3.1.23). Catalysed by methylthioribose-1-phosphate isomerase: mtnA (HGD76_04385).
  Methanethiol => L-Methionine. O-Acetyl-L-homoserine + Methanethiol <=> L-Methionine + Acetate (R00651, EC 2.5.1.49). Catalysed by O-acetylhomoserine (thiol)-lyase: HGD76_00940.
  L-Aspartate 4-semialdehyde => L-Homocysteine. Hydrogen sulfide + L-Aspartate 4-semialdehyde + 2 Reduced ferredoxin + 2 H+ <=> L-Homocysteine + H2O + 2 Oxidized ferredoxin (R12505, EC 2.8.1.16). Catalysed by L-aspartate semialdehyde sulfurtransferase: HGD76_03375; L-aspartate semialdehyde sulfurtransferase ferredoxin: HGD76_19595.
  L-Homoserine => O-Acetyl-L-homoserine. Acetyl-CoA + L-Homoserine <=> CoA + O-Acetyl-L-homoserine (R01776, EC 2.3.1.31). Catalysed by homoserine O-acetyltransferase/O-succinyltransferase: metX.
  O-Acetyl-L-homoserine => L-Homocysteine. O-Acetyl-L-homoserine + Hydrogen sulfide <=> L-Homocysteine + Acetate (R01287, EC 2.5.1.49). Catalysed by O-acetylhomoserine (thiol)-lyase: HGD76_00940.
  O-Acetyl-L-homoserine => L-Homocysteine. O-Acetyl-L-homoserine + Thiosulfate + Thioredoxin + H+ <=> L-Homocysteine + Sulfite + Thioredoxin disulfide + Acetate (R02026). Catalysed by O-acetylhomoserine (thiol)-lyase: HGD76_00940.
  2-Oxobutanoate <=> (S)-2-Aminobutanoate. (S)-2-Aminobutanoate + 2-Oxoglutarate <=> 2-Oxobutanoate + L-Glutamate (R10991, EC 2.6.1.42). Catalysed by branched-chain amino acid aminotransferase: HGD76_14685.
  3-Sulfino-L-alanine => 3-Sulfinylpyruvate. 3-Sulfino-L-alanine + 2-Oxoglutarate <=> 3-Sulfinylpyruvate + L-Glutamate (R02619, EC 2.6.1.1). Catalysed by aspartate aminotransferase: HGD76_12800.
  Mercaptopyruvate => Pyruvate. Mercaptopyruvate + Thioredoxin <=> Hydrogen sulfide + Pyruvate + Thioredoxin disulfide (R03105, EC 2.8.1.2). Catalysed by thiosulfate/3-mercaptopyruvate sulfurtransferase: HGD76_00630, HGD76_01055.
  L-Cysteine <=> Mercaptopyruvate. L-Cysteine + 2-Oxoglutarate <=> Mercaptopyruvate + Glutamate (R00896, EC 2.6.1.1). Catalysed by aspartate aminotransferase: HGD76_12800.
  L-Cysteate <=> 3-Sulfopyruvate. L-Cysteate + 2-Oxoglutarate <=> 3-Sulfopyruvate + L-Glutamate (R02433, EC 2.6.1.1). Catalysed by aspartate aminotransferase: HGD76_12800.
  3-Phosphonooxypyruvate <=> 3-Phospho-D-glycerate. 3-Phospho-D-glycerate + NAD+ <=> 3-Phosphonooxypyruvate + NADH + H+ (R01513, EC 1.1.1.95). Catalysed by D-3-phosphoglycerate dehydrogenase / 2-oxoglutarate reductase: HGD76_14115.
  O-Phospho-L-serine => L-Cysteine. O-Phospho-L-serine + Hydrogen sulfide <=> L-Cysteine + Orthophosphate (R07274, EC 2.5.1.47). Catalysed by cysteine synthase: HGD76_01095, cysK, HGD76_21885.

Modules complete in this genome:
  Cysteine biosynthesis, serine => cysteine (M00021)
